MapMan bin: Carbohydrate metabolism > nucleotide sugar biosynthesis > UDP-D-glucuronic acid biosynthesis > myo-inositol oxidation pathway (MIOP)
Species: Musa acuminata
Database: MapMan bin assignment (PLAZA 5.0)
Identifier: 3.13.3.2
Parent bin: Carbohydrate metabolism > nucleotide sugar biosynthesis > UDP-D-glucuronic acid biosynthesis
Child terms with annotated genes: Carbohydrate metabolism > nucleotide sugar biosynthesis > UDP-D-glucuronic acid biosynthesis > myo-inositol oxidation pathway (MIOP) > myo-inositol oxygenase (7); Carbohydrate metabolism > nucleotide sugar biosynthesis > UDP-D-glucuronic acid biosynthesis > myo-inositol oxidation pathway (MIOP) > D-glucuronic acid kinase (1); Carbohydrate metabolism > nucleotide sugar biosynthesis > UDP-D-glucuronic acid biosynthesis > myo-inositol oxidation pathway (MIOP) > multifunctional UDP-monosaccharide pyrophosphorylase (2)

Carbohydrate metabolism > nucleotide sugar biosynthesis > UDP-D-glucuronic acid biosynthesis > myo-inositol oxidation pathway (MIOP) > myo-inositol oxygenase (7):
Ma07_g09390 Ma04_g08270 Ma04_g15350 Ma07_g09380 Ma10_g27530 Ma06_g02740 Ma07_g09360

Carbohydrate metabolism > nucleotide sugar biosynthesis > UDP-D-glucuronic acid biosynthesis > myo-inositol oxidation pathway (MIOP) > D-glucuronic acid kinase (1):
Ma04_g17370

Carbohydrate metabolism > nucleotide sugar biosynthesis > UDP-D-glucuronic acid biosynthesis > myo-inositol oxidation pathway (MIOP) > multifunctional UDP-monosaccharide pyrophosphorylase (2):
Ma09_g13470, Ma05_g24340
